Glutathione metabolism in Streptomyces parvus

Class: Sulfur metabolism. Proteins placed by automatic annotation (unreviewed entries).

Member: gamma-glutamyltransferase (EC 2.3.2.2); glutathione gamma-glutamate hydrolase (EC 3.4.19.13). Genes: ggt (FY004_26410, A0A5D4ILB2)
  an N-terminal (5-L-glutamyl)-[peptide] + an alpha-amino acid = 5-L-glutamyl amino acid + an N-terminal L-alpha-aminoacyl-[peptide] [RHEA:23904]
  glutathione + H2O = L-cysteinylglycine + L-glutamate [RHEA:28807]
  an S-substituted glutathione + H2O = an S-substituted L-cysteinylglycine + L-glutamate [RHEA:59468]
